Lysine degradation - Cutibacterium acnes TypeIA2 P.acn31
KEGG pathway pax00310
Organism: Cutibacterium acnes TypeIA2 P.acn31 (Prokaryotes > Bacteria > Actinomycetota > Cutibacterium)
The steps and any description are KEGG's general ones. This genome's genes are matched to them by orthology.
Class: Metabolism > Amino acid metabolism

Reactions
- 5-Oxopentanoate <=> Glutarate. 5-Oxopentanoate + NAD+ + H2O <=> Glutarate + NADH + H+ (R02401, EC 1.2.1.20). Catalysed by succinate-semialdehyde dehydrogenase / glutarate-semialdehyde dehydrogenase: TIA2EST36_00390.
- Enzyme N6-(dihydrolipoyl)lysine => Enzyme N6-(lipoyl)lysine. Enzyme N6-(dihydrolipoyl)lysine + NAD+ <=> Enzyme N6-(lipoyl)lysine + NADH + H+ (R07618, EC 1.8.1.4). Catalysed by dihydrolipoyl dehydrogenase: TIA2EST36_06080.
- (2R,5S)-2,5-Diaminohexanoate <=> 2-Amino-5-oxohexanoate. (2R,5S)-2,5-Diaminohexanoate + H2O + NAD+ <=> 2-Amino-5-oxohexanoate + Ammonia + NADH + H+ (R04687, EC 1.4.1.12). Catalysed by 2,4-diaminopentanoate dehydrogenase: TIA2EST36_11135.
- (2R,5S)-2,5-Diaminohexanoate <=> 2-Amino-5-oxohexanoate. (2R,5S)-2,5-Diaminohexanoate + H2O + NADP+ <=> 2-Amino-5-oxohexanoate + Ammonia + NADPH + H+ (R04688, EC 1.4.1.12). Catalysed by 2,4-diaminopentanoate dehydrogenase: TIA2EST36_11135.
